parkeol biosynthesis

Organism: Zea mays CML52
Source: MaizeGDB_E2P2_CML52 E2P2 pathway table (computationally predicted pathway/genome database)

Identifier: PWY-8027
Pathway class: Sterol Biosynthesis
Linked pathways: (3S)-2,3-epoxy-2,3-dihydrosqualene -> epoxysqualene biosynthesis
Expected taxonomic range: Holothuroidea; Viridiplantae; Planctomycetes
Expected taxonomic range: Viridiplantae; Planctomycetota
References: PMID 21526825, 17393211, 14660793

Summary (from the reference record of this pathway):
Oxidosqualene cyclases (OSCs) are among the most conserved sterol bosynthetic enzymes at the sequence level, and homologues have been detected in all species capable of sterol synthesis. There are two main types of sterols-producing OSCs based on the end product of the cyclization: EC 5.4.99.7, lanosterol synthase, which is found in animals, fungi, choanozoa, trypanosomatids, dinoflagellates, and some bacteria such as Methylococcus capsulatus; and EC 5.4.99.8, cycloartenol synthase, which is found in higher plants, red and green algae, amoebozoa, diatoms, euglenids, heterolobosea and some bacteria such as Stigmatella aurantiaca (see cycloartenol biosynthesis) [PMID 12519197, 24596261]. A rare third type is EC 5.4.99.47, parkeol synthase [PMID 21526825]. Parkeol is rare lanosterol isomer. It has been detected in several plant species such as the shea tree Vitellaria paradoxa and olives (Olea europaea) [PMID 17393211]. Parkeol has also been detected in sea cucumbers, and is produced by dome bacteria such as Gemmata obscuriglobus [PMID 14660793]. While parkeol has not been detected in rice, a recombinant rice enzyme expressed in yeast was found to catalyze the formation of parkeol with no side products [PMID 21526825].

Reactions in order:
1. (3S)-2,3-epoxy-2,3-dihydrosqualene => parkeol (EC 5.4.99.47; RXN-12842)
   enzyme: parkeol synthase, encoded by Zm00019ab252650

Genes (1): Zm00019ab252650
